One subsystem of EMBL GEMs Cupriavidus pauculus KF709, a genome-scale metabolic model of Cupriavidus pauculus KF709: 6 reactions and 5 genes.
The model file names no subsystems; reactions are grouped by the subsystem or pathway that their identifiers have in BiGG, VMH, KEGG or MetaCyc, so a group may be only a fragment of its pathway.

- Acetyl-CoA + Decanoyl CoA ⇌ 3-Oxododecanoyl-CoA + CoA in the cytosol. Acetyl CoA C acyltransferase  decanoyl CoA (EC 2.3.1.16), encoded by WP_061954707.1.
- Acetyl-CoA + Dodecanoyl CoA n C120CoA ⇌ 3-Oxotetradecanoyl-CoA + CoA in the cytosol. Acetyl CoA C acyltransferase  dodecanoyl CoA, encoded by WP_061954707.1.
- O2 + 2 2-Methylbutanoyl-CoA → 2 H2O + 2 Trans-2-Methylbut-2-enoyl-CoA in the cytosol. Acyl CoA dehydrogenase  2 methylbutnoyl CoA (EC 1.3.99.2), encoded by K8O84_RS23500 [WP_061957661_1] or WP_061958897.1.
- NAD+ + Decanoyl CoA ⇌ Trans-Dec-2-enoyl-CoA + H+ + NADH in the cytosol. Acyl CoA dehydrogenase  decanoyl CoA (EC 1.1.1, 1.3.99.3), encoded by WP_061954987.1.
- NAD+ + Dodecanoyl CoA n C120CoA ⇌ H+ + NADH + Trans Dodec 2 enoyl CoA in the cytosol. Acyl CoA dehydrogenase  dodecanoyl CoA, encoded by WP_061954987.1.
- NAD+ + 3-Hydroxy-2-methylpropanoate → H+ + NADH + S Methylmalonate semialdehyde in the cytosol. 3 hydroxyacyl CoA dehydrogenase, encoded by WP_061954705.1.

Subsystem: Lipids